Cell cycle organisation > DNA replication > elongation > DNA polymerase epsilon complex > non-catalytic component Dpb2
Asparagus officinalis, MapMan bin assignment (PLAZA 5.0)

Identifier: 13.2.3.3.2
Parent bin: Cell cycle organisation > DNA replication > elongation > DNA polymerase epsilon complex

Genes assigned to this bin (3):
- evm.TU.AsparagusV1_01.1876.V1.1
- evm.TU.AsparagusV1_01.1877.V1.1
- evm.TU.AsparagusV1_06.490.V1.1
